Cell wall organisation > hemicellulose > heteromannan > biosynthesis > mannan biosynthesis accessory protein
Brassica oleracea, MapMan bin assignment (PLAZA 5.0)

Identifier: 21.2.3.1.2
Parent bin: Cell wall organisation > hemicellulose > heteromannan > biosynthesis

Genes assigned to this bin (5):
- BolC1t04254H
- BolC3t21343H
- BolC5t32982H
- BolC6t35784H
- BolC6t36472H
